Clusters of the STRING functional association network
Organism: Triticum urartu
Each line gives the genes, then the name.

TRIUR3_13219, TRIUR3_17673, TRIUR3_02385, TRIUR3_33932, TRIUR3_10581, TRIUR3_19276, TRIUR3_09084, TRIUR3_32945, TRIUR3_15507, T1M4S3_TRIUA -> Mixed, incl. Ribosomal protein L1, and Ribosomal protein L18e
TRIUR3_17673, TRIUR3_02385, TRIUR3_10581, TRIUR3_32945, TRIUR3_15507 -> Mixed, incl. Ribosomal protein L18e, and Ribosomal protein L13, eukaryotic/archaeal
TRIUR3_31132, TRIUR3_32204, TRIUR3_02936, TRIUR3_16828, TRIUR3_17780, TRIUR3_33891, TRIUR3_25922, TRIUR3_33092, TRIUR3_09378, TRIUR3_17868, T1L6Z5_TRIUA, T1LGS7_TRIUA, T1M1C4_TRIUA, T1NG63_TRIUA, T1NPC9_TRIUA, T1NVA4_TRIUA -> Cytosolic small ribosomal subunit, and Ribosomal protein S13/S18
TRIUR3_32204, TRIUR3_02936, TRIUR3_16828, TRIUR3_17780, TRIUR3_33891, TRIUR3_25922, TRIUR3_33092, TRIUR3_09378, T1LGS7_TRIUA, T1M1C4_TRIUA, T1NVA4_TRIUA -> Cytosolic small ribosomal subunit
TRIUR3_02936, TRIUR3_16828, TRIUR3_17780, TRIUR3_33891, T1LGS7_TRIUA -> Mixed, incl. Ribosomal protein S15P, and Ribosomal S24e conserved site
TRIUR3_02741, TRIUR3_09933, T1MB38_TRIUA, T1MXV9_TRIUA, T1NTL3_TRIUA -> Mixed, incl. Calcium-binding EGF-like domain, and Serine/Threonine protein kinases, catalytic domain
TRIUR3_12058, TRIUR3_03477, TRIUR3_26203, TRIUR3_10613, TRIUR3_19705, T1LHD1_TRIUA, T1LPM7_TRIUA, T1LV97_TRIUA, T1NKC8_TRIUA, T1NMA2_TRIUA -> Mixed, incl. Plectin/S10, N-terminal, and Single myb histone 1-6
TRIUR3_26203, TRIUR3_10613, TRIUR3_19705, T1NKC8_TRIUA, T1NMA2_TRIUA -> Mixed, incl. Plectin/S10, N-terminal, and Single myb histone 1-6
TRIUR3_08790, TRIUR3_10657, TRIUR3_06310, TRIUR3_33965, TRIUR3_18631, TRIUR3_21402, TRIUR3_11496, TRIUR3_01944, TRIUR3_07435, TRIUR3_33881, TRIUR3_06358, TRIUR3_24307, TRIUR3_10234, TRIUR3_03773, T1NHR4_TRIUA -> Mostly uncharacterized, incl. Ribosomal protein L3, and Ribosomal protein L24
TRIUR3_08790, TRIUR3_10657, TRIUR3_33965, TRIUR3_21402, TRIUR3_01944, TRIUR3_07435, TRIUR3_33881, TRIUR3_06358, TRIUR3_10234, TRIUR3_03773 -> Mixed, incl. Ribosomal protein L3, and Ribosomal protein L24
TRIUR3_08790, TRIUR3_10657, TRIUR3_01944, TRIUR3_07435, TRIUR3_10234 -> Mixed, incl. Ribosomal protein L3, and Ribosomal protein L24
TRIUR3_14680, TRIUR3_04841, TRIUR3_26840, rps7, TRIUR3_11608, rps4, rps8, rps12, T1LL08_TRIUA, T1NJL2_TRIUA -> Mixed, incl. rRNA-binding, and Ribosomal protein S13-like, H2TH
TRIUR3_14680, TRIUR3_11608, rps4, rps8, T1LL08_TRIUA -> Mixed, incl. Ribosomal protein S13-like, H2TH, and Ribosomal protein S4, conserved site
TRIUR3_28306, TRIUR3_29167, TRIUR3_05165, TRIUR3_28929, rpl22 -> Mixed, incl. Ribosomal protein L22/L17, conserved site, and Ribosomal protein L36e
TRIUR3_18029, TRIUR3_14839, TRIUR3_05080, TRIUR3_08672, TRIUR3_19961, rps2, TRIUR3_04065, T1L7H8_TRIUA, T1LAP5_TRIUA, T1N7V9_TRIUA -> Mixed, incl. Trigger factor, and Single myb histone 1-6
TRIUR3_18029, TRIUR3_14839, TRIUR3_05080, T1L7H8_TRIUA, T1N7V9_TRIUA -> Mixed, incl. OST-HTH/LOTUS domain, and Ribosomal protein S8
TRIUR3_34318, TRIUR3_35003, TRIUR3_17815, TRIUR3_02761, TRIUR3_19020, TRIUR3_31474, TRIUR3_07487, TRIUR3_10711, TRIUR3_11267, TRIUR3_14673, TRIUR3_14096, TRIUR3_05363, TRIUR3_03363, TRIUR3_22630, TRIUR3_12577, TRIUR3_27727, TRIUR3_23876, TRIUR3_34558, T1L790_TRIUA, T1LCQ7_TRIUA, T1LDY7_TRIUA, T1LJI1_TRIUA, T1LPJ8_TRIUA, T1LT63_TRIUA, T1LXZ9_TRIUA, T1M5A3_TRIUA, T1MJS6_TRIUA, T1MKY3_TRIUA, T1MM75_TRIUA, T1MRA2_TRIUA, T1MXP8_TRIUA, T1N236_TRIUA, T1N2R3_TRIUA, T1NH21_TRIUA, T1NI38_TRIUA, T1NIF8_TRIUA, T1NKX8_TRIUA, T1NPH7_TRIUA, T1NPT5_TRIUA, T1NU11_TRIUA, T1NUX3_TRIUA -> Mixed, incl. Plant mobile domain, and Heat shock protein Hsp90, conserved site
TRIUR3_14494, TRIUR3_16923, T1L7F1_TRIUA, T1MBZ7_TRIUA, T1MQU5_TRIUA -> Mixed, incl. Ribosomal protein L40e, and Ribosomal protein S12/S23
TRIUR3_34318, TRIUR3_35003, TRIUR3_17815, TRIUR3_19020, TRIUR3_31474, TRIUR3_07487, TRIUR3_10711, TRIUR3_11267, TRIUR3_14673, TRIUR3_14096, TRIUR3_05363, TRIUR3_03363, TRIUR3_22630, TRIUR3_12577, TRIUR3_27727, TRIUR3_23876, TRIUR3_34558, T1L790_TRIUA, T1LCQ7_TRIUA, T1LDY7_TRIUA, T1LJI1_TRIUA, T1LPJ8_TRIUA, T1LT63_TRIUA, T1LXZ9_TRIUA, T1M5A3_TRIUA, T1MJS6_TRIUA, T1MKY3_TRIUA, T1MRA2_TRIUA, T1MXP8_TRIUA, T1N236_TRIUA, T1NH21_TRIUA, T1NI38_TRIUA, T1NIF8_TRIUA, T1NPH7_TRIUA, T1NU11_TRIUA, T1NUX3_TRIUA -> Mixed, incl. Plant mobile domain, and Heat shock protein Hsp90, conserved site
TRIUR3_20376, TRIUR3_11981, T1MNF5_TRIUA, T1N4T8_TRIUA, T1NTS0_TRIUA -> Mixed, incl. Ribosomal L37ae protein family, and Ribosomal protein S3, C-terminal domain
TRIUR3_35003, TRIUR3_19020, TRIUR3_31474, TRIUR3_07487, TRIUR3_10711, TRIUR3_11267, TRIUR3_14673, TRIUR3_14096, TRIUR3_05363, TRIUR3_22630, TRIUR3_12577, TRIUR3_27727, TRIUR3_23876, TRIUR3_34558, T1L790_TRIUA, T1LCQ7_TRIUA, T1LJI1_TRIUA, T1LT63_TRIUA, T1LXZ9_TRIUA, T1M5A3_TRIUA, T1MJS6_TRIUA, T1MKY3_TRIUA, T1MRA2_TRIUA, T1MXP8_TRIUA, T1N236_TRIUA, T1NH21_TRIUA, T1NI38_TRIUA, T1NIF8_TRIUA, T1NU11_TRIUA, T1NUX3_TRIUA -> Mixed, incl. Plant mobile domain, and Heat shock protein Hsp90, conserved site
TRIUR3_35003, TRIUR3_19020, TRIUR3_31474, TRIUR3_07487, TRIUR3_10711, TRIUR3_14673, TRIUR3_05363, TRIUR3_22630, TRIUR3_27727, TRIUR3_23876, TRIUR3_34558, T1LCQ7_TRIUA, T1LJI1_TRIUA, T1LT63_TRIUA, T1LXZ9_TRIUA, T1M5A3_TRIUA, T1MJS6_TRIUA, T1MRA2_TRIUA, T1MXP8_TRIUA, T1N236_TRIUA, T1NH21_TRIUA, T1NI38_TRIUA, T1NIF8_TRIUA, T1NU11_TRIUA, T1NUX3_TRIUA -> Mixed, incl. Plant mobile domain, and Heat shock protein Hsp90, conserved site
TRIUR3_04207, TRIUR3_15562, TRIUR3_26847, TRIUR3_13287, T1MW97_TRIUA -> Sec61beta family, and SecY
TRIUR3_35003, TRIUR3_31474, TRIUR3_07487, TRIUR3_10711, TRIUR3_14673, TRIUR3_05363, TRIUR3_22630, TRIUR3_27727, TRIUR3_23876, TRIUR3_34558, T1LCQ7_TRIUA, T1LT63_TRIUA, T1MJS6_TRIUA, T1MRA2_TRIUA, T1MXP8_TRIUA, T1NH21_TRIUA, T1NI38_TRIUA, T1NIF8_TRIUA, T1NU11_TRIUA, T1NUX3_TRIUA -> Mixed, incl. Heat shock protein Hsp90, conserved site, and Plant mobile domain
TRIUR3_27793, TRIUR3_10138, TRIUR3_07936, TRIUR3_25803, TRIUR3_10359, TRIUR3_22602, TRIUR3_25151, TRIUR3_31791, TRIUR3_04921, TRIUR3_08208, TRIUR3_25282, TRIUR3_26974, TRIUR3_08433, TRIUR3_08207, TRIUR3_26846, TRIUR3_06378, TRIUR3_30345, TRIUR3_16695, TRIUR3_04959, TRIUR3_32299, TRIUR3_07406, TRIUR3_11398, TRIUR3_21425, TRIUR3_19048, TRIUR3_21289, TRIUR3_18890, TRIUR3_26202, TRIUR3_17968, TRIUR3_05807, TRIUR3_16222, T1L7B1_TRIUA, T1MAI9_TRIUA, T1MEE7_TRIUA, T1MEV7_TRIUA, T1MYK8_TRIUA -> Formation of cytoplasmic translation initiation complex, and Eukaryotic translation initiation factor SUI1
TRIUR3_07936, TRIUR3_25803, TRIUR3_10359, TRIUR3_22602, TRIUR3_25151, TRIUR3_31791, TRIUR3_04921, TRIUR3_08208, TRIUR3_25282, TRIUR3_26974, TRIUR3_08433, TRIUR3_08207, TRIUR3_26846, TRIUR3_06378, TRIUR3_30345, TRIUR3_16695, TRIUR3_04959, TRIUR3_32299, TRIUR3_07406, TRIUR3_11398, TRIUR3_21425, TRIUR3_21289, TRIUR3_18890, TRIUR3_26202, TRIUR3_17968, TRIUR3_05807, T1L7B1_TRIUA, T1MEE7_TRIUA, T1MEV7_TRIUA, T1MYK8_TRIUA -> Formation of cytoplasmic translation initiation complex, and Initiation factor eIF2 gamma, domain 2
TRIUR3_07936, TRIUR3_10359, TRIUR3_22602, TRIUR3_31791, TRIUR3_04921, TRIUR3_08208, TRIUR3_25282, TRIUR3_26974, TRIUR3_08433, TRIUR3_26846, TRIUR3_06378, TRIUR3_30345, TRIUR3_16695, TRIUR3_04959, TRIUR3_32299, TRIUR3_07406, TRIUR3_11398, TRIUR3_21425, TRIUR3_18890, TRIUR3_26202, TRIUR3_17968, TRIUR3_05807, T1L7B1_TRIUA, T1MEE7_TRIUA, T1MYK8_TRIUA -> Eukaryotic 43S preinitiation complex, and Initiation factor eIF2 gamma, domain 2
TRIUR3_10359, TRIUR3_31791, TRIUR3_04921, TRIUR3_08208, TRIUR3_25282, TRIUR3_26974, TRIUR3_08433, TRIUR3_26846, TRIUR3_30345, TRIUR3_04959, TRIUR3_32299, TRIUR3_07406, TRIUR3_11398, TRIUR3_21425, TRIUR3_18890, TRIUR3_26202, TRIUR3_17968, T1MEE7_TRIUA -> Eukaryotic 43S preinitiation complex, and RNA-binding domain, S1, IF1 type
TRIUR3_10359, TRIUR3_31791, TRIUR3_04921, TRIUR3_25282, TRIUR3_26974, TRIUR3_08433, TRIUR3_26846, TRIUR3_04959, TRIUR3_32299, TRIUR3_26202, TRIUR3_17968 -> Eukaryotic 43S preinitiation complex
TRIUR3_31791, TRIUR3_04921, TRIUR3_26974, TRIUR3_04959, TRIUR3_26202, TRIUR3_17968 -> Eukaryotic 43S preinitiation complex
TRIUR3_07936, TRIUR3_22602, TRIUR3_16695, TRIUR3_05807, T1MYK8_TRIUA -> Eukaryotic 43S preinitiation complex
TRIUR3_35003, TRIUR3_31474, TRIUR3_07487, TRIUR3_10711, TRIUR3_14673, TRIUR3_05363, TRIUR3_22630, TRIUR3_27727, TRIUR3_23876, TRIUR3_34558, T1LT63_TRIUA, T1MRA2_TRIUA, T1NH21_TRIUA, T1NU11_TRIUA, T1NUX3_TRIUA -> Mixed, incl. Heat shock protein Hsp90, conserved site, and FKBP-type peptidyl-prolyl cis-trans isomerase
TRIUR3_25803, TRIUR3_25151, TRIUR3_08207, TRIUR3_21289, T1MEV7_TRIUA -> Mixed, incl. Eukaryotic initiation factor eIF2 binding, and Eukaryotic translation initiation factor SUI1
TRIUR3_35003, TRIUR3_31474, TRIUR3_07487, TRIUR3_14673, TRIUR3_22630, TRIUR3_27727, TRIUR3_23876, TRIUR3_34558, T1LT63_TRIUA, T1NH21_TRIUA -> Mixed, incl. Heat shock protein Hsp90, conserved site, and SGS domain
TRIUR3_31474, TRIUR3_07487, TRIUR3_22630, TRIUR3_23876, TRIUR3_34558 -> Heat shock protein Hsp90, conserved site, and SGS domain
TRIUR3_09006, TRIUR3_17096, TRIUR3_00697, TRIUR3_31359, TRIUR3_21657, TRIUR3_26998, TRIUR3_26617, TRIUR3_32329, TRIUR3_13700, TRIUR3_13039, TRIUR3_05079, TRIUR3_10745, TRIUR3_32878, TRIUR3_12289, TRIUR3_06487, TRIUR3_22810, TRIUR3_05073, TRIUR3_03397, TRIUR3_15281, TRIUR3_26342, TRIUR3_13325, TRIUR3_23936, TRIUR3_14138, TRIUR3_05158, TRIUR3_05054, TRIUR3_12885, TRIUR3_25959, TRIUR3_23700, TRIUR3_34610, TRIUR3_20390, TRIUR3_16419, TRIUR3_17714, T1L6U5_TRIUA, T1L700_TRIUA, T1L705_TRIUA, T1L7D9_TRIUA, T1L7E5_TRIUA, T1L7H1_TRIUA, T1L853_TRIUA, T1LC76_TRIUA, T1LCT9_TRIUA, T1LMT3_TRIUA, T1LMT4_TRIUA, T1M344_TRIUA, T1MLC6_TRIUA, T1MNR7_TRIUA, T1MPM7_TRIUA, T1MRV1_TRIUA, T1MUA5_TRIUA, T1MVK8_TRIUA, T1MW49_TRIUA, T1MYE0_TRIUA, T1N0C6_TRIUA, T1N0H2_TRIUA, T1N257_TRIUA, T1NF40_TRIUA, T1NWX3_TRIUA -> Mixed, incl. rRNA binding, and Ribosomal protein L7/L12 C-terminal domain
TRIUR3_17096, TRIUR3_00697, TRIUR3_31359, TRIUR3_26998, TRIUR3_26617, TRIUR3_32329, TRIUR3_13700, TRIUR3_13039, TRIUR3_10745, TRIUR3_32878, TRIUR3_12289, TRIUR3_06487, TRIUR3_22810, TRIUR3_05073, TRIUR3_03397, TRIUR3_15281, TRIUR3_26342, TRIUR3_13325, TRIUR3_14138, TRIUR3_05054, TRIUR3_12885, TRIUR3_25959, TRIUR3_23700, TRIUR3_34610, TRIUR3_20390, TRIUR3_16419, TRIUR3_17714, T1L6U5_TRIUA, T1L700_TRIUA, T1L7D9_TRIUA, T1L7E5_TRIUA, T1L853_TRIUA, T1LC76_TRIUA, T1LCT9_TRIUA, T1LMT3_TRIUA, T1M344_TRIUA, T1MLC6_TRIUA, T1MNR7_TRIUA, T1MPM7_TRIUA, T1MRV1_TRIUA, T1MUA5_TRIUA, T1MVK8_TRIUA, T1MW49_TRIUA, T1MYE0_TRIUA, T1N0C6_TRIUA, T1N0H2_TRIUA, T1NF40_TRIUA -> rRNA binding, and Ribosomal protein L7/L12 C-terminal domain
TRIUR3_17096, TRIUR3_00697, TRIUR3_31359, TRIUR3_26998, TRIUR3_26617, TRIUR3_32329, TRIUR3_13700, TRIUR3_13039, TRIUR3_10745, TRIUR3_12289, TRIUR3_06487, TRIUR3_22810, TRIUR3_05073, TRIUR3_03397, TRIUR3_15281, TRIUR3_26342, TRIUR3_13325, TRIUR3_14138, TRIUR3_05054, TRIUR3_12885, TRIUR3_23700, TRIUR3_34610, TRIUR3_20390, TRIUR3_16419, TRIUR3_17714, T1L700_TRIUA, T1L7D9_TRIUA, T1L7E5_TRIUA, T1L853_TRIUA, T1MLC6_TRIUA, T1MNR7_TRIUA, T1MPM7_TRIUA, T1MRV1_TRIUA, T1MUA5_TRIUA, T1MVK8_TRIUA, T1MW49_TRIUA, T1MYE0_TRIUA, T1N0C6_TRIUA, T1N0H2_TRIUA, T1NF40_TRIUA -> rRNA binding, and Ribosomal protein L7/L12 C-terminal domain
TRIUR3_17096, TRIUR3_26998, TRIUR3_32329, TRIUR3_13700, TRIUR3_13039, TRIUR3_10745, TRIUR3_06487, TRIUR3_05073, TRIUR3_03397, TRIUR3_15281, TRIUR3_26342, TRIUR3_05054, TRIUR3_12885, TRIUR3_23700, TRIUR3_20390, TRIUR3_16419, TRIUR3_17714, T1L700_TRIUA, T1L7D9_TRIUA, T1MLC6_TRIUA, T1MPM7_TRIUA, T1MRV1_TRIUA, T1MUA5_TRIUA, T1MVK8_TRIUA, T1MW49_TRIUA, T1MYE0_TRIUA -> Mostly uncharacterized, incl. Ribosomal protein L11/L12, and L28p-like
TRIUR3_17096, TRIUR3_26998, TRIUR3_32329, TRIUR3_13700, TRIUR3_13039, TRIUR3_10745, TRIUR3_06487, TRIUR3_05073, TRIUR3_03397, TRIUR3_15281, TRIUR3_26342, TRIUR3_05054, TRIUR3_12885, TRIUR3_20390, TRIUR3_16419, TRIUR3_17714, T1L700_TRIUA, T1L7D9_TRIUA, T1MLC6_TRIUA, T1MRV1_TRIUA, T1MUA5_TRIUA -> Mostly uncharacterized, incl. L28p-like, and Ribosomal protein L11, bacterial-type
